Organism: Caenorhabditis elegans
EC: 2.4.2.2

Function
Catalyzes the reversible phosphorylytic cleavage of uridine and thymidine to uracil and ribose-phosphate or thymine and deoxyribose-1-phosphate (PubMed:19645718). The produced molecules are then utilized as carbon and energy sources or in the rescue of pyrimidine bases for nucleotide synthesis (Probable). Required for normal lifespan (PubMed:19645718).

Reactions catalysed
Uridine + Phosphate => Uracil + Ribose 1-phosphate

Enzyme or complex: Uridine phosphorylase 2 (Uridine and thymidine phosphorylase, upp-1, UniProt Q23588)